Mycolic acid biosynthesis in Streptomyces thermolilacinus SPC6

Class: Lipid metabolism. Proteins placed by automatic annotation (unreviewed entries).

Member: enoyl-[acyl-carrier-protein] reductase (NADH) (EC 1.3.1.9). Genes: J116_022560 (A0A1D3DWY0)
  a 2,3-saturated acyl-[ACP] + NAD(+) = a (2E)-enoyl-[ACP] + NADH + H(+) [RHEA:10240]
